One subsystem of AGORA2 Aminivibrio pyruvatiphilus DSM 25964, a genome-scale metabolic model of Aminivibrio pyruvatiphilus DSM 25964, version 2.01: 10 reactions and 7 genes.

- ADP alpha-D-glucoside(2-) → ADP + Glycogen + H+ in the cytosol. glycogen synthase (ADPGlc) (EC 2.4.1.21), encoded by Aminivibrio_pyruvatiphilus_DSM_25964__.RAST.CDS.2209.
- Glycogen + phosphate → D-Glucose 1-phosphate in the cytosol. glycogen phosphorylase, encoded by Aminivibrio_pyruvatiphilus_DSM_25964__.RAST.CDS.2210.
- D-Glucose 6-phosphate + UDPglucose → H+ + alpha,alpha-Trehalose 6-phosphate + UDP in the cytosol. alpha,alpha-trehalose-phosphate synthase (UDP-forming) (EC 2.4.1.15), encoded by Aminivibrio_pyruvatiphilus_DSM_25964__.RAST.CDS.1835.
- H2O + alpha,alpha-Trehalose 6-phosphate → phosphate + Trehalose in the cytosol. trehalose-phosphatase (EC 3.1.3.12), encoded by Aminivibrio_pyruvatiphilus_DSM_25964__.RAST.CDS.1834.
- Trehalose ⇌ Maltose in the cytosol. maltose trehalose isomerase (EC 5.4.99.16), encoded by Aminivibrio_pyruvatiphilus_DSM_25964__.RAST.CDS.1833.
- Maltose + maltotriose → D-glucose + Maltotetraose in the cytosol. Amylomaltase (maltotriose) (EC 2.4.1.25), encoded by Aminivibrio_pyruvatiphilus_DSM_25964__.RAST.CDS.2211.
- Maltose + Maltotetraose → D-glucose + maltopentaose in the cytosol. Amylomaltase (maltotetraose) (EC 2.4.1.25), encoded by Aminivibrio_pyruvatiphilus_DSM_25964__.RAST.CDS.2211.
- Maltose + maltopentaose → D-glucose + Maltohexaose in the cytosol. Amylomaltase (maltopentaose) (EC 2.4.1.25), encoded by Aminivibrio_pyruvatiphilus_DSM_25964__.RAST.CDS.2211.
- Maltose + Maltohexaose → D-glucose + maltoheptaose in the cytosol. Amylomaltase (maltohexaose) (EC 2.4.1.25), encoded by Aminivibrio_pyruvatiphilus_DSM_25964__.RAST.CDS.2211.
- Acetyl-CoA + Maltose ⇌ Acetyl-maltose + CoA in the cytosol. maltose O-acetyltransferase (EC 2.3.1.79), encoded by Aminivibrio_pyruvatiphilus_DSM_25964__.RAST.CDS.2702.

Subsystem: Starch and sucrose metabolism